Organism: Arabidopsis thaliana
Source: PlantRegMap
Method: promoter scan with the factor's binding motif, no further support

Genes with the motif in their promoter (154):
ACS7, ANNAT7, APT4, AT1G02160, AT1G02816, AT1G06840, AT1G07310, AT1G07760, AT1G07901, AT1G10717, AT1G13680, AT1G14770, AT1G19540, AT1G24010, AT1G24159, AT1G25550, AT1G28950, AT1G32585, AT1G36580, AT1G50140, AT1G52440, AT1G57710, AT1G61430, AT1G61440, AT1G63070,
AT1G67350, AT1G72700, AT1G76400, AT1G76405, AT1G78740, AT2G01060, AT2G01820, AT2G02795, AT2G04845, AT2G04850, AT2G05812, AT2G07676, AT2G15710, AT2G23100, AT2G23390, AT2G32070, AT2G32320, AT2G32820, AT2G34200, AT2G38780, AT2G43530, AT2G46150, AT2G48090, AT2G48100, AT3G05860,
AT3G06440, AT3G08020, AT3G09120, AT3G09130, AT3G13070, AT3G13224, AT3G13700, AT3G13990, AT3G18560, AT3G23470, AT3G32896, AT3G32905, AT3G55700, AT3G61540, AT3G62310, AT3G62360, AT3G62370, AT4G00752, AT4G03030, AT4G03600, AT4G03610, AT4G12382, AT4G16970, AT4G21580, AT4G21890,
AT4G23440, AT4G31408, AT4G31510, AT4G32208, AT4G32790, AT4G36180, AT5G09580, AT5G14820, AT5G15620, AT5G19840, AT5G22680, AT5G22690, AT5G23180, AT5G27330, AT5G28340, AT5G32613, AT5G35570, AT5G38580, AT5G45220, AT5G46013, AT5G47590, AT5G48350, AT5G52545, AT5G53270, AT5G55360,
AT5G55650, AT5G56590, AT5G59732, AT5G60280, AT5G60990, AT5G64230, AT5G65900, AT5G66290, ATMG00970, BAG5, BGAL9, BPS2, BSK10, CAT3, COBL6, CRCK2, CYP705A19, CYP84A4, DMR6, EMB2765, ENDO3, FAO3, GDU1, GIP1, HPA1,
LBD26, LCBK2, LCR67, LHB1B1, LIP1, LOX4, MAPKKK7, MKK6, MLP329, MYB11, NF-YC1, NPSN13, NRP1, OXA1L, PAF1, PDV1, PP2C74, PRA1.F4, RABG3A, RPL4, SAC52, SCRL1, SDH3-1, SDH3-2, SKU5,
SNAP29, SPDS2, SPL12, UGT73C7

Regulon: VIP1 targets
Transcription factor gene: AT1G43700
Family: bZIP
Product: VIRE2-interacting protein 1
